Starch and sucrose metabolism - Pantoea phytobeneficialis
KEGG pathway ppho00500
Organism: Pantoea phytobeneficialis (Prokaryotes > Bacteria > Enterobacteria > Pantoea)
Genes are placed on KEGG's reference pathway by orthology. The organism may not use every step.
Class: Metabolism > Carbohydrate metabolism

Trehalose biosynthesis, D-glucose-1P => trehalose (module M00565, complete in this genome):
1) D-Glucose 1-phosphate => ADP-glucose. ATP + D-Glucose 1-phosphate <=> Diphosphate + ADP-glucose (R00948, EC 2.7.7.27). Catalysed by glucose-1-phosphate adenylyltransferase: glgC (CTZ24_01330).
2) ADP-glucose => Amylose. ADP-glucose + Amylose <=> ADP + Amylose (R02421, EC 2.4.1.21). Catalysed by starch synthase: CTZ24_01335.
3) Amylose <=> Starch (R02110, EC 2.4.1.18). Catalysed by 1,4-alpha-glucan branching enzyme: CTZ24_01320.
4) Starch => Maltodextrin. Starch + n H2O <=> (n+1) Maltodextrin (R11261, EC 3.2.1.68). Catalysed by isoamylase: glgX (CTZ24_22630).
5) Maltodextrin <=> 1-alpha-D-[(1->4)-alpha-D-Glucosyl](n-1)-alpha-D-glucopyranoside (R01824, EC 5.4.99.15). Catalysed by (1->4)-alpha-D-glucan 1-alpha-D-glucosylmutase: treY (CTZ24_22625).
6) 1-alpha-D-[(1->4)-alpha-D-Glucosyl](n-1)-alpha-D-glucopyranoside => alpha,alpha-Trehalose. 1-alpha-D-[(1->4)-alpha-D-Glucosyl](n-1)-alpha-D-glucopyranoside + H2O <=> alpha,alpha-Trehalose + Maltodextrin (R11256, EC 3.2.1.141). Catalysed by maltooligosyltrehalose trehalohydrolase: treZ (CTZ24_22620).

Glycogen degradation, glycogen => glucose-6P (module M00855, complete in this genome):
1) Starch => D-Glucose 1-phosphate. Starch + Orthophosphate <=> Amylose + D-Glucose 1-phosphate (R02111, EC 2.4.1.1). Catalysed by glycogen phosphorylase: CTZ24_01340, CTZ24_18895, CTZ24_21835, CTZ24_25890; 4-alpha-glucanotransferase: CTZ24_18890, CTZ24_21830; glycogen debranching enzyme: CTZ24_01325.
2) D-Glucose 1-phosphate <=> D-Glucose 6-phosphate (R08639, EC 5.4.2.2). Catalysed by phosphoglucomutase: CTZ24_05690.

Further reactions:
- D-Glucose 1-phosphate => UDP-glucose. UTP + D-Glucose 1-phosphate <=> Diphosphate + UDP-glucose (R00289, EC 2.7.7.9). Catalysed by UTP--glucose-1-phosphate uridylyltransferase: galU (CTZ24_11070), CTZ24_15665.
- D-Glucose => D-Glucose 6-phosphate. ATP + D-Glucose <=> ADP + D-Glucose 6-phosphate (R00299, EC 2.7.1.2). Catalysed by glucokinase: CTZ24_14505.
- alpha,alpha-Trehalose => D-Glucose. alpha,alpha-Trehalose + H2O <=> 2 D-Glucose (R00010, EC 3.2.1.28). Catalysed by alpha,alpha-trehalase: treA (CTZ24_08310), treF (CTZ24_12035).
- D-Glucose 6-phosphate <=> D-Fructose 6-phosphate (R00771, EC 5.3.1.9). Catalysed by glucose-6-phosphate isomerase: CTZ24_01290.
- UDP-glucose + D-Glucose 6-phosphate => alpha,alpha'-Trehalose 6-phosphate. UDP-glucose + alpha-D-Glucose 6-phosphate <=> UDP + alpha,alpha'-Trehalose 6-phosphate (R02737, EC 2.4.1.15). Catalysed by trehalose 6-phosphate synthase: CTZ24_02200, CTZ24_08510.
- alpha,alpha'-Trehalose 6-phosphate => alpha,alpha-Trehalose. alpha,alpha'-Trehalose 6-phosphate + H2O <=> alpha,alpha-Trehalose + Orthophosphate (R02778, EC 3.1.3.12). Catalysed by trehalose 6-phosphate phosphatase: CTZ24_08505.
- alpha,alpha-Trehalose => alpha,alpha'-Trehalose 6-phosphate. alpha,alpha-Trehalose + Protein N(pi)-phospho-L-histidine <=> alpha,alpha'-Trehalose 6-phosphate + Protein histidine (R02780, EC 2.7.1.201). Catalysed by sugar PTS system EIIA component: CTZ24_14350.
- Cellobiose => D-Glucose. Cellobiose + H2O <=> 2 D-Glucose (R00306, EC 3.2.1.21). Catalysed by beta-glucosidase: CTZ24_06180, CTZ24_21300.
- Cellobiose => 6-Phospho-beta-D-glucosyl-(1,4)-D-glucose. Protein N(pi)-phospho-L-histidine + Cellobiose <=> Protein histidine + 6-Phospho-beta-D-glucosyl-(1,4)-D-glucose (R11172, EC 2.7.1.205). Catalysed by cellobiose PTS system EIIA component: CTZ24_12680, CTZ24_26070, CTZ24_26725; cellobiose PTS system EIIB component: CTZ24_12695, CTZ24_26055, CTZ24_26715; cellobiose PTS system EIIC component: CTZ24_12685, CTZ24_26060, CTZ24_26720.
- 6-Phospho-beta-D-glucosyl-(1,4)-D-glucose => D-Glucose 6-phosphate + D-Glucose. 6-Phospho-beta-D-glucosyl-(1,4)-D-glucose + H2O <=> D-Glucose + D-Glucose 6-phosphate (R00839, EC 3.2.1.86). Catalysed by 6-phospho-beta-glucosidase: CTZ24_26740; 6-phospho-beta-glucosidase: CTZ24_02140, CTZ24_12690, CTZ24_23160, CTZ24_26035, CTZ24_26065, CTZ24_26700, CTZ24_26730.
- Cellodextrin => Cellobiose + D-Glucose. Cellodextrin + (n-2) H2O <=> (n-2) D-Glucose + Cellobiose (R02887, EC 3.2.1.21). Catalysed by beta-glucosidase: CTZ24_06180, CTZ24_21300.
- Maltose => Maltose 6'-phosphate. Protein N(pi)-phospho-L-histidine + Maltose <=> Protein histidine + Maltose 6'-phosphate (R04111, EC 2.7.1.208). Catalysed by sugar PTS system EIIA component: CTZ24_14350; maltose/glucose PTS system EIICB component: CTZ24_10755.
- Maltose => D-Glucose + Amylose. Amylose + n D-Glucose <=> n Maltose (R05196, EC 2.4.1.25). Catalysed by 4-alpha-glucanotransferase: CTZ24_18890, CTZ24_21830.
- Sucrose => D-Glucose + D-Fructose. Sucrose + H2O <=> D-Fructose + D-Glucose (R00801, EC 3.2.1.26). Catalysed by beta-fructofuranosidase: CTZ24_25735.
- D-Fructose => D-Fructose 6-phosphate. ATP + D-Fructose <=> ADP + D-Fructose 6-phosphate (R00760, EC 2.7.1.4). Catalysed by fructokinase: CTZ24_04630, CTZ24_25750.
- Sucrose => Sucrose 6-phosphate. Sucrose + Protein N(pi)-phospho-L-histidine <=> Sucrose 6-phosphate + Protein histidine (R00811, EC 2.7.1.211). Catalysed by sucrose PTS system EIIBCA or EIIBC component: CTZ24_25740.
- Sucrose 6-phosphate => D-Fructose + D-Glucose 6-phosphate. Sucrose 6-phosphate + H2O <=> D-Fructose + D-Glucose 6-phosphate (R03921, EC 3.2.1.26). Catalysed by beta-fructofuranosidase: CTZ24_25735.
- UDP-glucose => Cellulose. UDP-glucose + Cellulose <=> UDP + Cellulose (R02889, EC 2.4.1.12). Catalysed by cellulose synthase (UDP-forming): bcsA (CTZ24_00630), bcsA (CTZ24_00670).
- beta-D-Glucoside => D-Glucose. beta-D-Glucoside + H2O <=> D-Glucose + ROH (R03527, EC 3.2.1.21). Catalysed by beta-glucosidase: CTZ24_06180, CTZ24_21300.

Modules complete in this genome:
- Trehalose biosynthesis, D-glucose-1P => trehalose (M00565)
- Glycogen degradation, glycogen => glucose-6P (M00855)
- Glycogen biosynthesis, glucose-1P => glycogen/starch (M00854)
